Organism: Echinochloa crus-galli

Inferred computationally, by protein orthology, from the curated rice pathway; names of forms and residue numbers follow that pathway's proteins.

Steps (the source gives no order; links and order are inferred where one step's product is used by another):

(1) Arsenate import by PT8
arsenate [extracellular region] -> arsenate [cytosol]
Catalysed by: Homologues of PT8 [plasma membrane], arsenate ion transmembrane transporter activity
Where:
  arsenate = arsenic acid
  Homologues of PT8 = any of scaffold278.28, scaffold57.187, scaffold112.7
Leads to: step 4

(2) Arsenate import by PT1
arsenate [extracellular region] -> arsenate [cytosol]
Catalysed by: Homologues of PT2 [plasma membrane], arsenate ion transmembrane transporter activity
Where:
  Homologues of PT2 = any of scaffold293.158, scaffold104.225
Leads to: step 4

(3) Arsenate import by PT4
arsenate [extracellular region] -> arsenate [cytosol]
Catalysed by: Homologues of PHT1;4 [plasma membrane], arsenate ion transmembrane transporter activity
Where:
  Homologues of PHT1;4 = any of scaffold192.110, scaffold23.244
Leads to: step 4

(4) Conversion of As(V) to As(III)
arsenate + GSH -> GSSG + arsenite(3-)
Compartment: cytosol
Catalysed by: As(V) reductase, arsenate reductase (glutaredoxin) activity (EC 1.20.4.1)
Where:
  GSH = glutathionate(1-)
  GSSG = glutathione disulfide(2-)
  As(V) reductase = any of Homologues of HAC1;1, Homologues of HAC1;2, Homologues of HAC4
  Homologues of HAC1;1 = any of scaffold361.36, scaffold190.34, scaffold119.17
  Homologues of HAC1;2 = any of scaffold87.233, scaffold275.70
  Homologues of HAC4 = any of scaffold48.350, scaffold1.1461, scaffold248.141
Leads to: step 5

(5) Arsenite export Lsi2
arsenite(3-) [cytosol] -> arsenite(3-) [extracellular region]
Catalysed by: Homologues of Lsi2 [plasma membrane], arsenite transmembrane transporter activity
Where:
  Homologues of Lsi2 = any of scaffold52.345, scaffold34.39, scaffold467.36
Leads to: step 6, step 7

(6) Arsenite import by aquaporins
arsenite(3-) [extracellular region] -> arsenite(3-) [cytosol]
Catalysed by: Aquaporins [plasma membrane], arsenite transmembrane transporter activity
Where:
  Aquaporins = any of Homologues of NIP1;1, Homologues of NIP2;2, Homologues of NIP3;1, Homologues of NIP3;2, Homologues of PIP2;4, Homologues of PIP2;7
  Homologues of NIP1;1 = any of scaffold6.411, scaffold42.151, scaffold51.215
  Homologues of NIP2;2 = any of scaffold142.172, scaffold44.273, scaffold30.23
  Homologues of NIP3;1 = any of scaffold27.527, scaffold1.992, scaffold61.7
  Homologues of NIP3;2 = any of scaffold256.153, scaffold18.162, scaffold215.122
  Homologues of PIP2;4 = any of scaffold3.432, scaffold12.691, scaffold12.693, scaffold3.434, scaffold34.769, scaffold34.768
  Homologues of PIP2;7 = any of scaffold16.577, scaffold27.317, scaffold43.26
Leads to: step 5

(7) Arsenite import by NRAMP1
arsenite(3-) [extracellular region] -> arsenite(3-) [cytosol]
Catalysed by: Homologues of NRAMP1 [plasma membrane], arsenite transmembrane transporter activity
Where:
  Homologues of NRAMP1 = any of scaffold28.58, scaffold23.264, scaffold71.290
Leads to: step 5

(8) DMAA import
DMAA [extracellular region] -> DMAA [cytosol]
Catalysed by: Homologues of Lsi1 [plasma membrane], obsolete inorganic molecular entity transmembrane transporter activity
Where:
  DMAA = dimethylarsinic acid
  Homologues of Lsi1 = any of scaffold84.1, scaffold191.102, scaffold2.1313, scaffold118.217, scaffold122.369

(9) MMAA import
MMAA [extracellular region] -> MMAA [cytosol]
Where:
  MMAA = methylarsonic acid

(10) Sequesteration of As(III)
As(III)-PC [cytosol] -> As(III)-PC [plant-type vacuole]
Catalysed by: Homologues of ABCC1 [plant-type vacuole membrane], ATPase-coupled arsenite transmembrane transporter activity (EC 7.3.2.7)
Where:
  As(III)-PC = complex of GSH, arsenite(3-)
  Homologues of ABCC1 = any of scaffold87.371, scaffold36.800, scaffold130.84

Members (50): scaffold1.1461, scaffold1.992, scaffold104.225, scaffold112.7, scaffold118.217, scaffold119.17, scaffold12.691, scaffold12.693, scaffold122.369, scaffold130.84, scaffold142.172, scaffold16.577, scaffold18.162, scaffold190.34, scaffold191.102, scaffold192.110, scaffold2.1313, scaffold215.122, scaffold23.244, scaffold23.264, scaffold248.141, scaffold256.153, scaffold27.317, scaffold27.527, scaffold275.70, scaffold278.28, scaffold28.58, scaffold293.158, scaffold3.432, scaffold3.434, scaffold30.23, scaffold34.39, scaffold34.768, scaffold34.769, scaffold36.800, scaffold361.36, scaffold42.151, scaffold43.26, scaffold44.273, scaffold467.36, scaffold48.350, scaffold51.215, scaffold52.345, scaffold57.187, scaffold6.411, scaffold61.7, scaffold71.290, scaffold84.1, scaffold87.233, scaffold87.371

These steps make up the pathway: Arsenic uptake and detoxification
Plant Reactome R-ECG-9618218; GO: arsenate ion transmembrane transport (GO:1901684)

Part of: Response to heavy metals